Organism: Oryza sativa Kitaake
Source: MapMan bin assignment (PLAZA 5.0)

Genes assigned to this bin (2):
- OsKitaake04g022400
- OsKitaake09g044800

MapMan bin: Chromatin organisation > post-translational histone modification > histone lysine methylation > class-I histone methyltransferase activities > PRC2 histone methylation complex > VRN/FIS/EMF core subcomplexes > component EMF2/VRN2/FIS2
Identifier: 12.3.3.2.1.1.3
Parent bin: Chromatin organisation > post-translational histone modification > histone lysine methylation > class-I histone methyltransferase activities > PRC2 histone methylation complex > VRN/FIS/EMF core subcomplexes
